# Amino acid metabolism > degradation > branched-chain amino acid > isovaleryl-CoA-dehydrogenase (IVDH)

Organism: Vanilla planifolia
Source: MapMan bin assignment (PLAZA 5.0)

Genes assigned to this bin (1):
- HPP92_001045

Identifier: 4.2.7.3
Parent bin: Amino acid metabolism > degradation > branched-chain amino acid
